# Glycine, serine and threonine metabolism - Psychrobacter cibarius
KEGG pathway pcia00260
Organism: Psychrobacter cibarius (Prokaryotes > Bacteria > other Gammaproteobacteria > Psychrobacter)
Derived from the reference map by orthology, which does not show that the pathway is active here.
Class: Metabolism > Amino acid metabolism

[Threonine biosynthesis, aspartate => homoserine => threonine (module M00018, complete in this genome)]
Step 1: L-Aspartate => 4-Phospho-L-aspartate. ATP + L-Aspartate <=> ADP + 4-Phospho-L-aspartate (R00480, EC 2.7.2.4). Catalysed by aspartate kinase: Q6344_04415.
Step 2: 4-Phospho-L-aspartate => L-Aspartate 4-semialdehyde. L-Aspartate 4-semialdehyde + Orthophosphate + NADP+ <=> 4-Phospho-L-aspartate + NADPH + H+ (R02291, EC 1.2.1.11). Catalysed by aspartate-semialdehyde dehydrogenase: asd (Q6344_04105).
Step 3: L-Aspartate 4-semialdehyde <=> L-Homoserine. L-Homoserine + NAD+ <=> L-Aspartate 4-semialdehyde + NADH + H+ (R01773, EC 1.1.1.3). Catalysed by homoserine dehydrogenase: Q6344_01690. Alternatively: L-Homoserine + NADP+ <=> L-Aspartate 4-semialdehyde + NADPH + H+ (R01775, EC 1.1.1.3). Catalysed by homoserine dehydrogenase: Q6344_01690.
Step 4: L-Homoserine => O-Phospho-L-homoserine. ATP + L-Homoserine <=> ADP + O-Phospho-L-homoserine (R01771, EC 2.7.1.39). Catalysed by homoserine kinase type II: Q6344_13900.
Step 5: O-Phospho-L-homoserine => L-Threonine. O-Phospho-L-homoserine + H2O <=> L-Threonine + Orthophosphate (R01466, EC 4.2.3.1). Catalysed by threonine synthase: thrC (Q6344_14520).

[Serine biosynthesis, glycerate-3P => serine (module M00020, complete in this genome)]
Step 1: 3-Phospho-D-glycerate <=> 3-Phosphonooxypyruvate. 3-Phospho-D-glycerate + NAD+ <=> 3-Phosphonooxypyruvate + NADH + H+ (R01513, EC 1.1.1.95). Catalysed by D-3-phosphoglycerate dehydrogenase / 2-oxoglutarate reductase: serA (Q6344_02400).
Step 2: 3-Phosphonooxypyruvate <=> O-Phospho-L-serine. O-Phospho-L-serine + 2-Oxoglutarate <=> 3-Phosphonooxypyruvate + L-Glutamate (R04173, EC 2.6.1.52). Catalysed by phosphoserine aminotransferase: serC (Q6344_07485).
Step 3: O-Phospho-L-serine => L-Serine. O-Phospho-L-serine + H2O <=> L-Serine + Orthophosphate (R00582, EC 3.1.3.3). Catalysed by phosphoserine phosphatase: serB (Q6344_12625).

[Betaine biosynthesis, choline => betaine (module M00555, complete in this genome)]
Step 1: Choline => Betaine aldehyde. Choline + Acceptor <=> Betaine aldehyde + Reduced acceptor (R01025, EC 1.1.99.1). Catalysed by choline dehydrogenase: betA (Q6344_10820).
Step 2: Betaine aldehyde => Betaine. Betaine aldehyde + NAD+ + H2O <=> Betaine + NADH + 2 H+ (R02565, EC 1.2.1.8). Catalysed by betaine-aldehyde dehydrogenase: Q6344_08285, betB (Q6344_10825). Alternatively: Betaine aldehyde + NADP+ + H2O <=> Betaine + NADPH + 2 H+ (R02566, EC 1.2.1.8). Catalysed by betaine-aldehyde dehydrogenase: Q6344_08285, betB.

[Glycine cleavage system (module M00621, complete in this genome)]
Step 1: Glycine + Lipoylprotein <=> [Protein]-S8-aminomethyldihydrolipoyllysine + CO2 (R03425, EC 1.4.4.2). Catalysed by glycine cleavage system P protein (glycine dehydrogenase): gcvP (Q6344_09000).
Step 2: [Protein]-S8-aminomethyldihydrolipoyllysine + Tetrahydrofolate <=> Dihydrolipoylprotein + 5,10-Methylenetetrahydrofolate + Ammonia (R04125, EC 2.1.2.10). Catalysed by glycine cleavage system T protein (aminomethyltransferase): gcvT (Q6344_08985).
Step 3: Dihydrolipoylprotein => Lipoylprotein. Dihydrolipoylprotein + NAD+ <=> Lipoylprotein + NADH + H+ (R03815, EC 1.8.1.4). Catalysed by dihydrolipoyl dehydrogenase: lpdA (Q6344_00665), Q6344_09515.
Step 4: From the substrate of step 2: Glycine + Tetrahydrofolate => Ammonia + 5,10-Methylenetetrahydrofolate. Glycine + Tetrahydrofolate + NAD+ <=> 5,10-Methylenetetrahydrofolate + Ammonia + CO2 + NADH + H+ (R01221, EC 1.4.1.27). Catalysed by glycine cleavage system P protein (glycine dehydrogenase): gcvP; dihydrolipoyl dehydrogenase: lpdA, Q6344_09515; glycine cleavage system T protein (aminomethyltransferase): gcvT; glycine cleavage system H protein: gcvH (Q6344_08990).

[Further reactions]
  Glycine <=> L-Serine. 5,10-Methylenetetrahydrofolate + Glycine + H2O <=> Tetrahydrofolate + L-Serine (R00945, EC 2.1.2.1). Catalysed by glycine hydroxymethyltransferase: glyA (Q6344_01885).
  L-Serine => Pyruvate. L-Serine <=> Pyruvate + Ammonia (R00220, EC 4.3.1.17, 4.3.1.19). Catalysed by L-serine dehydratase: Q6344_06235; threonine dehydratase: ilvA (Q6344_07650).
  Glycine <=> L-2-Amino-3-oxobutanoic acid. Acetyl-CoA + Glycine <=> CoA + L-2-Amino-3-oxobutanoic acid (R00371, EC 2.3.1.29). Catalysed by glycine C-acetyltransferase: kbl (Q6344_01310).
  Aminoacetone => Methylglyoxal. Aminoacetone + H2O + Oxygen <=> Methylglyoxal + Ammonia + Hydrogen peroxide (R02529, EC 1.4.3.4). Catalysed by monoamine oxidase: Q6344_05885.
  L-Allothreonine => L-2-Amino-3-oxobutanoic acid. L-Allothreonine + NADP+ <=> L-2-Amino-3-oxobutanoic acid + NADPH + H+ (R10851, EC 1.1.1.381). Catalysed by 3-hydroxy acid dehydrogenase / malonic semialdehyde reductase: Q6344_13270.
  L-Threonine => 2-Oxobutanoate. L-Threonine <=> 2-Oxobutanoate + Ammonia (R00996, EC 4.3.1.19). Catalysed by threonine dehydratase: ilvA.
  L-Threonine => L-2-Amino-3-oxobutanoic acid. L-Threonine + NAD+ <=> L-2-Amino-3-oxobutanoic acid + NADH + H+ (R01465, EC 1.1.1.103). Catalysed by threonine 3-dehydrogenase: tdh (Q6344_01305).
  L-Serine <=> D-Serine (R00589, EC 5.1.1.10). Catalysed by amino-acid racemase: Q6344_00155.
  L-Serine => Phosphatidylserine. CDP-diacylglycerol + L-Serine <=> CMP + Phosphatidylserine (R01800, EC 2.7.8.8). Catalysed by CDP-diacylglycerol---serine O-phosphatidyltransferase: pssA (Q6344_03350).
  L-Serine => L-Tryptophan. L-Serine + Indoleglycerol phosphate <=> L-Tryptophan + D-Glyceraldehyde 3-phosphate + H2O (R02722, EC 4.2.1.20). Catalysed by tryptophan synthase alpha chain: trpA (Q6344_02825); tryptophan synthase beta chain: trpB (Q6344_01215), trpB (Q6344_02815).
  D-Glycerate <=> Hydroxypyruvate. D-Glycerate + NAD+ <=> Hydroxypyruvate + NADH + H+ (R01388, EC 1.1.1.29). Catalysed by glycerate dehydrogenase: Q6344_13415.
  D-Glycerate => 2-Phospho-D-glycerate. D-Glycerate + ATP <=> 2-Phospho-D-glycerate + ADP (R08572, EC 2.7.1.165). Catalysed by glycerate 2-kinase: Q6344_05250.
  2-Phospho-D-glycerate <=> 3-Phospho-D-glycerate (R01518, EC 5.4.2.12). Catalysed by 2,3-bisphosphoglycerate-independent phosphoglycerate mutase: gpmI (Q6344_10025).

[Modules complete in this genome]
  Serine biosynthesis, glycerate-3P => serine (M00020)
  Threonine biosynthesis, aspartate => homoserine => threonine (M00018)
  Betaine biosynthesis, choline => betaine (M00555)
  Glycine cleavage system (M00621)
